EMBL GEMs Pseudomonas azotifigens DSM 17556: Transport
Organism: Pseudomonas azotifigens DSM 17556
54 reactions and 63 genes.
The model file names no subsystems; reactions are grouped by the subsystem or pathway that their identifiers have in BiGG, VMH, KEGG or MetaCyc, so a group may be only a fragment of its pathway.

1. 2 Phosphoglycolate transport inout via proton symport (2PGLYCt6)
   H+ [extracellular space] + 2-Phosphoglycolate [extracellular space] ⇌ 2-Phosphoglycolate [cytosol] + H+ [cytosol]

2. 4-hydroxy-L-threonine transport (4HTHRtex)
   4-Hydroxy-L-threonine [extracellular space] ⇌ 4-Hydroxy-L-threonine [periplasm]
   Genes: WP_028240079.1

3. Agmatine/putrescine antiporter (periplasm) (AGMPTRCtpp)
   Putrescine [cytosol] + Agmatine [periplasm] ⇌ Agmatine [cytosol] + Putrescine [periplasm]
   Genes: WP_028240255.1

4. L-alanine transport via ABC system (ALAabc)
   ATP [cytosol] + H2O [cytosol] + L-Alanine [extracellular space] → ADP [cytosol] + L-Alanine [cytosol] + H+ [cytosol] + Phosphate [cytosol]
   Genes: WP_028239616.1 and WP_028241243.1 and WP_028241245.1 and WP_028241246.1 and WP_028241247.1

5. Cadminum transport out via antiport (CD2t4)
   Cadmium [cytosol] + H+ [extracellular space] + Potassium [extracellular space] → H+ [cytosol] + Potassium [cytosol] + Cadmium [extracellular space]
   Genes: WP_084166348.1

6. Citrate transport in via Ni complex (CITt12)
   Citrate [extracellular space] + H+ [extracellular space] + Nickel [extracellular space] → Citrate [cytosol] + H+ [cytosol] + Nickel [cytosol]

7. Citrate transport in via Ca complex (CITt14)
   Calcium [extracellular space] + Citrate [extracellular space] + H+ [extracellular space] → Calcium [cytosol] + Citrate [cytosol] + H+ [cytosol]
   Genes: WP_028240563.1

8. Cobalt (Co+2) transport via diffusion (extracellular to cytoplasm) (COBALTt5)
   Co2+ [cytosol] ⇌ Co2+ [extracellular space]
   Genes: WP_028237808.1

9. Cytosine transport in via proton symport (CSNt2)
   Cytosine [extracellular space] + H+ [extracellular space] → Cytosine [cytosol] + H+ [cytosol]
   Genes: WP_028238594.1

10. Copper export via ATPase (Cut1), EC 3.6.3.4
   ATP [cytosol] + Cu2+ [cytosol] + H2O [cytosol] → ADP [cytosol] + H+ [cytosol] + Phosphate [cytosol] + Cu2+ [extracellular space]
   Genes: WP_015275571.1 or WP_028240195.1

11. D-alanine transport via proton symport (DALAt2r)
   D-Alanine [extracellular space] + H+ [extracellular space] ⇌ D-Alanine [cytosol] + H+ [cytosol]
   Genes: WP_028241313.1 or WP_051231518.1

12. D-serine transport via proton symport (DSERt2)
   H+ [extracellular space] + D-Serine [extracellular space] ⇌ H+ [cytosol] + D-Serine [cytosol]
   Genes: WP_028241313.1

13. Iron (II) transport via ABC system (FE2abc)
   ATP [cytosol] + H2O [cytosol] + Fe2+ [extracellular space] → ADP [cytosol] + Fe2+ [cytosol] + H+ [cytosol] + Phosphate [cytosol]
   Genes: WP_028239334.1 or WP_028241089.1

14. Iron (III) transport via ABC system (FE3abc), EC 3.6.3.30
   ATP [cytosol] + H2O [cytosol] + Fe3+ [extracellular space] → ADP [cytosol] + Fe3+ [cytosol] + H+ [cytosol] + Phosphate [cytosol]
   Genes: WP_028241089.1

15. Formate transport in via proton symport (FORt2)
   Formate [extracellular space] + H+ [extracellular space] → Formate [cytosol] + H+ [cytosol]
   Genes: WP_028238652.1

16. D-fructose transport via PEP:Pyr PTS (FRUpts)
   Phosphoenolpyruvate [cytosol] + D-Fructose [extracellular space] → D-Fructose 1-phosphate [cytosol] + Pyruvate [cytosol]
   Genes: WP_028241298.1 and WP_028241300.1

17. Fumarate reversible transport via symport (FUMt2r)
   Fumarate [extracellular space] + H+ [extracellular space] ⇌ Fumarate [cytosol] + H+ [cytosol]
   Genes: WP_028239796.1 or WP_028241078.1

18. Galactarate transport in via proton symport (GALCTRt2)
   H+ [extracellular space] + D Galactarate [extracellular space] → H+ [cytosol] + D Galactarate [cytosol]

19. L-glutamate transport via ABC system (GLUabc), EC 3.6.3.21
   ATP [cytosol] + H2O [cytosol] + L-Glutamate [extracellular space] → ADP [cytosol] + L-Glutamate [cytosol] + H+ [cytosol] + Phosphate [cytosol]
   Genes: WP_028238372.1 and WP_028240938.1

20. L glutamate transport via proton symport  reversible (GLUt2r)
   L-Glutamate [extracellular space] + H+ [extracellular space] ⇌ L-Glutamate [cytosol] + H+ [cytosol]
   Genes: WP_028239897.1

21. Glycine transport via ABC system (GLYabcpp)
   ATP [cytosol] + H2O [cytosol] + Glycine [periplasm] → ADP [cytosol] + Glycine [cytosol] + H+ [cytosol] + Phosphate [cytosol]
   Genes: WP_028240591.1 and WP_028240592.1 and WP_028240593.1 and WP_028240594.1

22. Glycine betaine transport via proton symport, reversible (GLYBt2r)
   Glycine betaine [extracellular space] + H+ [extracellular space] ⇌ Glycine betaine [cytosol] + H+ [cytosol]

23. Hexadecanoate transport via proton symport (HDCAt2pp)
   H+ [periplasm] + Hexadecanoate (n-C16:0) [periplasm] → H+ [cytosol] + Hexadecanoate (n-C16:0) [cytosol]
   Genes: WP_028239917.1 or WP_028240755.1

24. Mercury transport (HGt)
   Hg2+ [extracellular space] ⇌ Hg2+ [cytosol]

25. Ydroxyphenylacetate transport in via proton symporter (HPACt2r)
   H+ [extracellular space] + 4-Hydroxyphenylacetate [extracellular space] ⇌ H+ [cytosol] + 4-Hydroxyphenylacetate [cytosol]
   Genes: WP_028238584.1

26. L-isoleucine transport via ABC system (ILEabc)
   ATP [cytosol] + H2O [cytosol] + L-Isoleucine [extracellular space] → ADP [cytosol] + H+ [cytosol] + L-Isoleucine [cytosol] + Phosphate [cytosol]
   Genes: WP_028239616.1 and WP_028241243.1 and WP_028241245.1 and WP_028241246.1 and WP_028241247.1

27. L isoleucine reversible transport via proton symport (ILEt2r)
   H+ [extracellular space] + L-Isoleucine [extracellular space] ⇌ H+ [cytosol] + L-Isoleucine [cytosol]
   Genes: WP_028241807.1

28. Potassium transport via uniport (facilitated diffusion) (Kt1)
   Potassium [extracellular space] → Potassium [cytosol]
   Genes: WP_051231946.1

29. L-leucine transport via ABC system (LEUabc)
   ATP [cytosol] + H2O [cytosol] + L-Leucine [extracellular space] → ADP [cytosol] + H+ [cytosol] + L-Leucine [cytosol] + Phosphate [cytosol]
   Genes: WP_028239616.1 and WP_028241243.1 and WP_028241245.1 and WP_028241246.1 and WP_028241247.1

30. L leucine reversible transport via proton symport (LEUt2r)
   H+ [extracellular space] + L-Leucine [extracellular space] ⇌ H+ [cytosol] + L-Leucine [cytosol]
   Genes: WP_028241807.1

31. L-leucine transport in via sodium symport (LEUt4rpp)
   L-Leucine [periplasm] + Sodium [periplasm] ⇌ L-Leucine [cytosol] + Sodium [cytosol]
   Genes: WP_028241807.1

32. L malate reversible transport via proton symport (MALt2r)
   H+ [extracellular space] + L-Malate [extracellular space] ⇌ H+ [cytosol] + L-Malate [cytosol]
   Genes: WP_028239796.1 or WP_028241078.1

33. L-methionine transport via ABC system (METabc)
   ATP [cytosol] + H2O [cytosol] + L-Methionine [extracellular space] → ADP [cytosol] + H+ [cytosol] + L-Methionine [cytosol] + Phosphate [cytosol]
   Genes: WP_028241080.1 and WP_028241081.1 and WP_028241082.1

34. L methionine S oxide transport via ABC system (METSabc)
   ATP [cytosol] + H2O [cytosol] + L Methionine S oxide [extracellular space] → ADP [cytosol] + H+ [cytosol] + Phosphate [cytosol] + L Methionine S oxide [cytosol]
   Genes: WP_028241080.1 and WP_028241081.1 and WP_028241082.1

35. Magnesium transport in/out via permease (no H+) (MGt5)
   Magnesium [extracellular space] → Magnesium [cytosol]
   Genes: WP_028237808.1 or WP_028240745.1

36. Molybdate transport via ABC system (MOBDabc), EC 3.6.3.29
   ATP [cytosol] + H2O [cytosol] + Molybdate [extracellular space] → ADP [cytosol] + H+ [cytosol] + Molybdate [cytosol] + Phosphate [cytosol]
   Genes: WP_028240773.1

37. Methanesulfonate transport via ABC system (MSO3abc)
   ATP [cytosol] + H2O [cytosol] + Methanesulfonate [extracellular space] → ADP [cytosol] + H+ [cytosol] + Methanesulfonate [cytosol] + Phosphate [cytosol]
   Genes: WP_028241375.1 and WP_028241407.1 and WP_084166359.1

38. NADH: quinone oxidoreductas, NQR-type (NADHNQR)
   4 H+ [cytosol] + Sodium [cytosol] + NADH [cytosol] + Ubiquinone-8 [cytosol] → NAD+ [cytosol] + Ubiquinol-8 [cytosol] + 3 H+ [periplasm] + Sodium [periplasm]
   Genes: WP_028239567.1 and WP_028239568.1 and WP_028239569.1 and WP_028239570.1 and WP_028239571.1 and WP_028239572.1

39. Sodium proton antiporter (H:NA is 2) (NAt3_2)
   Sodium [cytosol] + 2 H+ [extracellular space] → 2 H+ [cytosol] + Sodium [extracellular space]
   Genes: WP_028237948.1

40. Ammonia ireversible transport (periplasm) (NH4tpp_1)
   H+ [periplasm] + Ammonium [periplasm] → H+ [cytosol] + Ammonium [cytosol]
   Genes: WP_028241431.1 or WP_028241697.1

41. Nitrate transport in via proton symport (NO3t2)
   H+ [extracellular space] + Nitrate [extracellular space] → H+ [cytosol] + Nitrate [cytosol]
   Genes: WP_028240823.1

42. Octadecanoate transport via proton symport (OCDCAt2pp)
   H+ [periplasm] + Octadecanoate (n-C18:0) [periplasm] → H+ [cytosol] + Octadecanoate (n-C18:0) [cytosol]
   Genes: WP_028238000.1

43. Octadecenoate transport via proton symport (OCDCEAt2pp)
   H+ [periplasm] + Octadecenoate (n-C18:1) [periplasm] → H+ [cytosol] + Octadecenoate (n-C18:1) [cytosol]
   Genes: WP_028238000.1

44. Phosphate transport in/out via three Na+ symporter (PIt7)
   3 Sodium [extracellular space] + Phosphate [extracellular space] → 3 Sodium [cytosol] + Phosphate [cytosol]
   Genes: WP_051231522.1

45. Ferredoxin:NAD oxidoreductase ( 2 protons traslocation) (RNF)
   3 H+ [cytosol] + NAD+ [cytosol] + Ferredoxin (reduced form 4:2) [cytosol] → NADH [cytosol] + 2 H+ [extracellular space] + Ferredoxin (oxidized form 4:2) [cytosol]
   Genes: WP_028240446.1 and WP_028240448.1 and WP_028240795.1 and WP_028240797.1 and WP_028240799.1 and WP_051231833.1

46. Sulfate transport in via proton symport (SO4t2)
   H+ [extracellular space] + Sulfate [extracellular space] → H+ [cytosol] + Sulfate [cytosol]
   Genes: WP_028238023.1

47. Spermidine transport in via proton symport (SPMDt2pp)
   H+ [periplasm] + Spermidine [periplasm] → H+ [cytosol] + Spermidine [cytosol]

48. Sulfur diffusion (St)
   Sulfur [extracellular space] ⇌ Sulfur [cytosol]
   Genes: none (spontaneous)

49. Taurine transport via ABC system (TAURabc), EC 3.6.3.36
   ATP [cytosol] + H2O [cytosol] + Taurine [extracellular space] → ADP [cytosol] + H+ [cytosol] + Phosphate [cytosol] + Taurine [cytosol]
   Genes: WP_028241375.1 and WP_028241407.1 and WP_084166359.1

50. Urate permease (URATEt_1)
   H+ [extracellular space] + Urate [extracellular space] ⇌ H+ [cytosol] + Urate [cytosol]
   Genes: WP_028239743.1

51. L-valine transport via ABC system (VALabc)
   ATP [cytosol] + H2O [cytosol] + L-Valine [extracellular space] → ADP [cytosol] + H+ [cytosol] + Phosphate [cytosol] + L-Valine [cytosol]
   Genes: WP_028239616.1 and WP_028241243.1 and WP_028241245.1 and WP_028241246.1 and WP_028241247.1

52. L valine reversible transport via proton symport (VALt2r)
   H+ [extracellular space] + L-Valine [extracellular space] ⇌ H+ [cytosol] + L-Valine [cytosol]
   Genes: WP_028241807.1

53. Xanthine transport in via proton symport (XANt2)
   H+ [extracellular space] + Xanthine [extracellular space] → H+ [cytosol] + Xanthine [cytosol]
   Genes: WP_028239743.1 or WP_051231674.1

54. Zinc transport out via antiport (ZN2t4)
   Zinc [cytosol] + H+ [extracellular space] + Potassium [extracellular space] → H+ [cytosol] + Potassium [cytosol] + Zinc [extracellular space]
   Genes: WP_084166348.1